ROS detoxification in Nesterenkonia massiliensis NP1
Subsystem of AGORA2 Nesterenkonia massiliensis NP1, a genome-scale metabolic model of Nesterenkonia massiliensis NP1, version 2.01. It holds 3 reactions and 4 genes.
Reactions are grouped by the subsystem they have in other AGORA2 strains.

1. Superoxide Dismutase (SPODM), EC 1.15.1.1
   2 proton + 2 superoxide => Hydrogen peroxide + O2  (cytoplasm)
   Genes: TX78_RS06005

2. hydrogen peroxide reductase (thioredoxin) (THIORDXi), EC 1.11.1.7
   Hydrogen peroxide + Reduced thioredoxin => 2 Water + Oxidized thioredoxin  (cytoplasm)
   Genes: TX78_RS03435 or TX78_RS09055

3. Hydrogen-Peroxide:Hydrogen-Peroxide Oxidoreductase Ec:1.11.1.6 (r0010)
   2 Hydrogen peroxide => 2 Water + O2  (cytoplasm)
   Genes: TX78_RS06845